Organism: Brassica napus
Source: MapMan bin assignment (PLAZA 5.0)

Small subunit (3):
A02p43400, C02p63500, C03p61480

Large subunit (2):
A01p39710, C01p50660

MapMan bin: RNA biosynthesis > RNA polymerase I-dependent transcription > TFIf basal transcription factor heterodimer
Identifier: 15.2.5
Parent bin: RNA biosynthesis > RNA polymerase I-dependent transcription
Child terms with annotated genes: RNA biosynthesis > RNA polymerase I-dependent transcription > TFIf basal transcription factor heterodimer > small subunit (3); RNA biosynthesis > RNA polymerase I-dependent transcription > TFIf basal transcription factor heterodimer > large subunit (2)
